Lysine degradation - Carettochelys insculpta (pitted-shelled turtle)
KEGG pathway ciz00310
Organism: Carettochelys insculpta (pitted-shelled turtle) (Eukaryotes > Animals > Reptiles > Testudines)
The steps and any description are KEGG's general ones. This genome's genes are matched to them by orthology.
Only part of this genome's gene assignments is listed here.
Class: Metabolism > Amino acid metabolism

## Lysine degradation, lysine => saccharopine => acetoacetyl-CoA (module M00032, complete in this genome)
(1) L-Lysine => N6-(L-1,3-Dicarboxypropyl)-L-lysine. N6-(L-1,3-Dicarboxypropyl)-L-lysine + NADP+ + H2O <=> L-Lysine + 2-Oxoglutarate + NADPH + H+ (R00716, EC 1.5.1.8). Catalysed by alpha-aminoadipic semialdehyde synthase: AASS (142007459).
(2) N6-(L-1,3-Dicarboxypropyl)-L-lysine <=> L-2-Aminoadipate 6-semialdehyde. N6-(L-1,3-Dicarboxypropyl)-L-lysine + NAD+ + H2O <=> L-Glutamate + L-2-Aminoadipate 6-semialdehyde + NADH + H+ (R02313, EC 1.5.1.9). Catalysed by alpha-aminoadipic semialdehyde synthase: AASS.
(3) L-2-Aminoadipate 6-semialdehyde => L-2-Aminoadipate. L-2-Aminoadipate 6-semialdehyde + NAD+ + H2O <=> L-2-Aminoadipate + NADH + H+ (R03102, EC 1.2.1.31). Catalysed by aldehyde dehydrogenase family 7 member A1: ALDH7A1 (142013527). Alternatively: L-2-Aminoadipate 6-semialdehyde + NADP+ + H2O <=> L-2-Aminoadipate + NADPH + H+ (R03103, EC 1.2.1.31). Catalysed by aldehyde dehydrogenase family 7 member A1: ALDH7A1.
(4) L-2-Aminoadipate <=> 2-Oxoadipate. L-2-Aminoadipate + 2-Oxoglutarate <=> 2-Oxoadipate + L-Glutamate (R01939, EC 2.6.1.39). Catalysed by kynurenine/2-aminoadipate aminotransferase: 142012068, 142012565.
(5) 2-Oxoadipate + Enzyme N6-(lipoyl)lysine => [Dihydrolipoyllysine-residue succinyltransferase] S-glutaryldihydrolipoyllysine. 2-Oxoadipate + Enzyme N6-(lipoyl)lysine <=> [Dihydrolipoyllysine-residue succinyltransferase] S-glutaryldihydrolipoyllysine + CO2 (R01940, EC 1.2.4.-). Catalysed by 2-oxoadipate dehydrogenase E1 component: DHTKD1 (142025472). Alternatively: 2-Oxoadipate + Thiamin diphosphate <=> 4-Carboxy-1-hydroxybutyryl-ThPP + CO2 (R13166, EC 1.2.4.-). Catalysed by 2-oxoadipate dehydrogenase E1 component: DHTKD1. Then: 4-Carboxy-1-hydroxybutyryl-ThPP + Enzyme N6-(lipoyl)lysine <=> [Dihydrolipoyllysine-residue succinyltransferase] S-glutaryldihydrolipoyllysine + Thiamin diphosphate (R13167, EC 1.2.4.-). Catalysed by 2-oxoadipate dehydrogenase E1 component: DHTKD1.
(6) [Dihydrolipoyllysine-residue succinyltransferase] S-glutaryldihydrolipoyllysine => Glutaryl-CoA. Glutaryl-CoA + Enzyme N6-(dihydrolipoyl)lysine <=> CoA + [Dihydrolipoyllysine-residue succinyltransferase] S-glutaryldihydrolipoyllysine (R02571, EC 2.3.1.61). Catalysed by 2-oxoglutarate dehydrogenase E2 component (dihydrolipoamide succinyltransferase): DLST (142014343).
- Alternative to steps 5-6: 2-Oxoadipate => Glutaryl-CoA. 2-Oxoadipate + CoA + NAD+ <=> Glutaryl-CoA + CO2 + NADH + H+ (R01933, EC 1.2.1.-). Catalysed by dihydrolipoyl dehydrogenase: DLD (142024396); 2-oxoglutarate dehydrogenase E2 component (dihydrolipoamide succinyltransferase): DLST; 2-oxoadipate dehydrogenase E1 component: DHTKD1.
(7) New starting compound: Enzyme N6-(dihydrolipoyl)lysine => Enzyme N6-(lipoyl)lysine. Enzyme N6-(dihydrolipoyl)lysine + NAD+ <=> Enzyme N6-(lipoyl)lysine + NADH + H+ (R07618, EC 1.8.1.4). Catalysed by dihydrolipoyl dehydrogenase: DLD.
(8) From the product of step 6: Glutaryl-CoA => Crotonoyl-CoA. Glutaryl-CoA + Electron-transferring flavoprotein <=> Crotonoyl-CoA + Reduced electron-transferring flavoprotein + CO2 (R02488, EC 1.3.8.6). Catalysed by glutaryl-CoA dehydrogenase: GCDH (142003105).
(9) Crotonoyl-CoA => (S)-3-Hydroxybutanoyl-CoA. (S)-3-Hydroxybutanoyl-CoA <=> Crotonoyl-CoA + H2O (R03026, EC 4.2.1.17). Catalysed by enoyl-CoA hydratase: ECHS1 (142015672); enoyl-CoA hydratase / 3-hydroxyacyl-CoA dehydrogenase / 3,2-trans-enoyl-CoA isomerase: EHHADH (142018492); enoyl-CoA hydratase / long-chain 3-hydroxyacyl-CoA dehydrogenase: HADHA (142011663).
(10) (S)-3-Hydroxybutanoyl-CoA <=> Acetoacetyl-CoA. (S)-3-Hydroxybutanoyl-CoA + NAD+ <=> Acetoacetyl-CoA + NADH + H+ (R01975, EC 1.1.1.35). Catalysed by 3-hydroxyacyl-CoA dehydrogenase: HADH (142012731); enoyl-CoA hydratase / 3-hydroxyacyl-CoA dehydrogenase / 3,2-trans-enoyl-CoA isomerase: EHHADH.

## Further reactions
- Acetoacetyl-CoA => Acetyl-CoA. 2 Acetyl-CoA <=> CoA + Acetoacetyl-CoA (R00238, EC 2.3.1.9). Catalysed by acetyl-CoA C-acetyltransferase: ACAT1 (142008061), ACAT2 (142011220).
- L-Pipecolate => (S)-2,3,4,5-Tetrahydropyridine-2-carboxylate. L-Pipecolate + Oxygen <=> (S)-2,3,4,5-Tetrahydropyridine-2-carboxylate + Hydrogen peroxide (R02204, EC 1.5.3.7). Catalysed by sarcosine oxidase / L-pipecolate oxidase: PIPOX (142023084).
- Protein lysine => Procollagen 5-hydroxy-L-lysine. Protein lysine + 2-Oxoglutarate + Oxygen <=> Procollagen 5-hydroxy-L-lysine + Succinate + CO2 (R03376, EC 1.14.11.4). Catalysed by procollagen-lysine,2-oxoglutarate 5-dioxygenase 1: PLOD1 (142000924); procollagen-lysine,2-oxoglutarate 5-dioxygenase 2: PLOD2 (142018231); lysyl hydroxylase/galactosyltransferase/glucosyltransferase: PLOD3 (142005943).
- Procollagen 5-hydroxy-L-lysine => 5-(D-Galactosyloxy)-L-lysine-procollagen. UDP-alpha-D-galactose + Procollagen 5-hydroxy-L-lysine <=> UDP + 5-(D-Galactosyloxy)-L-lysine-procollagen (R03380, EC 2.4.1.50). Catalysed by collagen beta-1,O-galactosyltransferase: COLGALT1 (142002971), COLGALT2 (142017514); lysyl hydroxylase/galactosyltransferase/glucosyltransferase: PLOD3.
- L-Hydroxylysine => 5-Phosphooxy-L-lysine. GTP + L-Hydroxylysine <=> GDP + 5-Phosphooxy-L-lysine (R03378, EC 2.7.1.81). Catalysed by hydroxylysine kinase: HYKK (142019896).
- 5-Phosphooxy-L-lysine => L-2-Aminoadipate 6-semialdehyde. 5-Phosphooxy-L-lysine + H2O <=> L-2-Aminoadipate 6-semialdehyde + Ammonia + Orthophosphate (R10270, EC 4.2.3.134). Catalysed by 5-phosphonooxy-L-lysine phospho-lyase: PHYKPL (142021130).
- Protein lysine => Protein N6-methyl-L-lysine. Protein lysine + S-Adenosyl-L-methionine <=> Protein N6-methyl-L-lysine + S-Adenosyl-L-homocysteine (R03875, EC 2.1.1.354, 2.1.1.355, 2.1.1.356, 2.1.1.357, 2.1.1.359, 2.1.1.360, 2.1.1.361, 2.1.1.364, 2.1.1.367, 2.1.1.370, 2.1.1.371, 2.1.1.60). Catalysed by [histone H3]-lysine9 N-methyltransferase (ecotropic virus integration site 1 protein): MECOM (142018209); [histone H3]-lysine4 N-trimethyltransferase ASH1L: ASH1L (142003938); [histone H3]-lysine4 N-trimethyltransferase MLL1: KMT2A (142001665); [histone H3]-lysine4 N-trimethyltransferase MLL2: KMT2D (142002987); [histone H3]-lysine4 N-trimethyltransferase MLL3: KMT2C (142008125); [histone H3]-lysine4 N-trimethyltransferase MLL5: KMT2E (142024565); [histone H3]-lysine9 N-trimethyltransferase SUV39H: SUV39H1 (142025069), SUV39H2 (142025140); [histone H3]-lysine9 N-trimethyltransferase EHMT: EHMT1 (142023838), EHMT2 (142025113); [histone H3]-lysine4 N-trimethyltransferase SETD1: SETD1A (142014975), SETD1B (142022587); [histone H3]-lysine36 N-trimethyltransferase: SETD2 (142008181); [histone H3]-lysine4 N-dimethyltransferase / [histone H3]-lysine27 N-dimethyltransferase: NSD3 (142004312); [histone H3]-lysine4/36 N-trimethyltransferase SMYD: SMYD2 (142011096), 142011124, SMYD1 (142012327); [histone H3]-lysine79 N-trimethyltransferase: DOT1L (142002396); [histone H4]-lysine20 N-methyltransferase SETD8: KMT5A (142022518); [histone H3]-lysine27 N-trimethyltransferase EZH2: EZH2 (142008744); [histone H3]-lysine4 N-methyltransferase: SETD7 (142012650); [histone H3]-lysine9 N-trimethyltransferase PRDM2: PRDM2 (142000893); [histone H3]-lysine36 N-dimethyltransferase SETMAR: 142019016; [histone H3]-lysine4 N-trimethyltransferase MLL4: KMT2B (142003977); [histone H3]-lysine36 N-dimethyltransferase NSD1: NSD1 (142021112); [histone H3]-lysine27 N-trimethyltransferase EZH1: EZH1 (142002705); [histone H3]-lysine9 N-trimethyltransferase SETDB2: SETDB2 (142007538); calmodulin-lysine N-methyltransferase: CAMKMT (142010951); [histone H4]-lysine20 N-methyltransferase PRDM6: PRDM6 (142013077); [histone H3]-lysine4 N-trimethyltransferase PRDM7/9: 142003969; [histone H3]-lysine9 N-methyltransferase: PRDM16 (142001056).
- Protein N6-methyl-L-lysine => Protein N6,N6-dimethyl-L-lysine. S-Adenosyl-L-methionine + Protein N6-methyl-L-lysine <=> S-Adenosyl-L-homocysteine + Protein N6,N6-dimethyl-L-lysine (R04866, EC 2.1.1.354, 2.1.1.355, 2.1.1.356, 2.1.1.357, 2.1.1.359, 2.1.1.360, 2.1.1.362, 2.1.1.370, 2.1.1.371, 2.1.1.60). Catalysed by [histone H3]-lysine4 N-trimethyltransferase ASH1L: ASH1L; [histone H3]-lysine4 N-trimethyltransferase MLL1: KMT2A; [histone H3]-lysine4 N-trimethyltransferase MLL2: KMT2D; [histone H3]-lysine4 N-trimethyltransferase MLL3: KMT2C; [histone H3]-lysine4 N-trimethyltransferase MLL5: KMT2E; [histone H3]-lysine9 N-trimethyltransferase SUV39H: SUV39H1, SUV39H2; [histone H3]-lysine9 N-trimethyltransferase EHMT: EHMT1, EHMT2; [histone H3]-lysine4 N-trimethyltransferase SETD1: SETD1A, SETD1B; [histone H3]-lysine36 N-trimethyltransferase: SETD2; [histone H3]-lysine4 N-dimethyltransferase / [histone H3]-lysine27 N-dimethyltransferase: NSD3; [histone H3]-lysine4/36 N-trimethyltransferase SMYD: SMYD2, 142011124, SMYD1; [histone H3]-lysine79 N-trimethyltransferase: DOT1L; [histone H4]-N-methyl-L-lysine20 N-methyltransferase: KMT5B (142014789), KMT5C (142024201); [histone H3]-lysine27 N-trimethyltransferase EZH2: EZH2; [histone H3]-lysine9 N-trimethyltransferase PRDM2: PRDM2; [histone H3]-lysine36 N-dimethyltransferase SETMAR: 142019016; [histone H3]-lysine4 N-trimethyltransferase MLL4: KMT2B; [histone H3]-lysine36 N-dimethyltransferase NSD1: NSD1; [histone H3]-lysine27 N-trimethyltransferase EZH1: EZH1; [histone H3]-lysine9 N-trimethyltransferase SETDB2: SETDB2; calmodulin-lysine N-methyltransferase: CAMKMT; [histone H3]-lysine4 N-trimethyltransferase PRDM7/9: 142003969.
- Protein N6,N6-dimethyl-L-lysine => Protein N6,N6,N6-trimethyl-L-lysine. S-Adenosyl-L-methionine + Protein N6,N6-dimethyl-L-lysine <=> S-Adenosyl-L-homocysteine + Protein N6,N6,N6-trimethyl-L-lysine (R04867, EC 2.1.1.354, 2.1.1.355, 2.1.1.356, 2.1.1.359, 2.1.1.360, 2.1.1.366, 2.1.1.60). Catalysed by [histone H3]-lysine4 N-trimethyltransferase ASH1L: ASH1L; [histone H3]-lysine4 N-trimethyltransferase MLL1: KMT2A; [histone H3]-lysine4 N-trimethyltransferase MLL2: KMT2D; [histone H3]-lysine4 N-trimethyltransferase MLL3: KMT2C; [histone H3]-lysine4 N-trimethyltransferase MLL5: KMT2E; [histone H3]-lysine9 N-trimethyltransferase SUV39H: SUV39H1, SUV39H2; [histone H3]-lysine9 N-trimethyltransferase EHMT: EHMT1, EHMT2; [histone H3]-N6,N6-dimethyl-lysine9 N-methyltransferase: SETDB1 (142003966); [histone H3]-lysine4 N-trimethyltransferase SETD1: SETD1A, SETD1B; [histone H3]-lysine36 N-trimethyltransferase: SETD2; [histone H3]-lysine4 N-dimethyltransferase / [histone H3]-lysine27 N-dimethyltransferase: NSD3; [histone H3]-lysine4/36 N-trimethyltransferase SMYD: SMYD2, 142011124, SMYD1; [histone H3]-lysine79 N-trimethyltransferase: DOT1L; [histone H3]-lysine27 N-trimethyltransferase EZH2: EZH2; [histone H3]-lysine9 N-trimethyltransferase PRDM2: PRDM2; [histone H3]-lysine4 N-trimethyltransferase MLL4: KMT2B; [histone H3]-lysine36 N-dimethyltransferase NSD1: NSD1; [histone H3]-lysine27 N-trimethyltransferase EZH1: EZH1; [histone H3]-lysine9 N-trimethyltransferase SETDB2: SETDB2; calmodulin-lysine N-methyltransferase: CAMKMT; [histone H3]-lysine4 N-trimethyltransferase PRDM7/9: 142003969.
- N6,N6,N6-Trimethyl-L-lysine => (3S)-3-Hydroxy-N6,N6,N6-trimethyl-L-lysine. N6,N6,N6-Trimethyl-L-lysine + 2-Oxoglutarate + Oxygen <=> (3S)-3-Hydroxy-N6,N6,N6-trimethyl-L-lysine + Succinate + CO2 (R03451, EC 1.14.11.8). Catalysed by trimethyllysine dioxygenase: TMLHE (142020011).
- 4-Trimethylammoniobutanal => 4-Trimethylammoniobutanoate. 4-Trimethylammoniobutanal + NAD+ + H2O <=> 4-Trimethylammoniobutanoate + NADH + H+ (R03283, EC 1.2.1.3, 1.2.1.47). Catalysed by aldehyde dehydrogenase (NAD+): ALDH2 (142022438), 142023023, ALDH16A1 (142025310); aldehyde dehydrogenase family 9 member A1: ALDH9A1 (142017851); aldehyde dehydrogenase family 7 member A1: ALDH7A1.
- 4-Trimethylammoniobutanoate => Carnitine. 4-Trimethylammoniobutanoate + 2-Oxoglutarate + Oxygen <=> Carnitine + Succinate + CO2 (R02397, EC 1.14.11.1). Catalysed by gamma-butyrobetaine dioxygenase: BBOX1 (142015470).

## Modules complete in this genome
- Lysine degradation, lysine => saccharopine => acetoacetyl-CoA (M00032)
